# Citrate cycle (TCA cycle) - Coenobita brevimanus (land hermit crab)
KEGG pathway cbrm00020
Organism: Coenobita brevimanus (land hermit crab)
Genes are placed on KEGG's reference pathway by orthology. The organism may not use every step.
Only part of this genome's gene assignments is listed here.
Class: Metabolism > Carbohydrate metabolism

[Citrate cycle (TCA cycle, Krebs cycle) (module M00009, partly present)]
1. Acetyl-CoA + Oxaloacetate <=> Citrate. Reaction R00351.
2. Citrate <=> Isocitrate. Reaction R01325 then R01900 or R01324.
3. Isocitrate => 2-Oxoglutarate. Isocitrate + NADP+ <=> Oxalosuccinate + NADPH + H+ (R01899, EC 1.1.1.42). Catalysed by isocitrate dehydrogenase: Idh (145406817). Then: Oxalosuccinate <=> 2-Oxoglutarate + CO2 (R00268, EC 1.1.1.42). Catalysed by isocitrate dehydrogenase: Idh. Alternatively: Isocitrate + NADP+ <=> 2-Oxoglutarate + CO2 + NADPH + H+ (R00267, EC 1.1.1.42). Catalysed by isocitrate dehydrogenase: Idh. Alternatively: Isocitrate + NAD+ <=> 2-Oxoglutarate + CO2 + NADH + H+ (R00709, EC 1.1.1.41). Catalysed by isocitrate dehydrogenase (NAD+): Idh3a (145407389).
4. 2-Oxoglutarate + Enzyme N6-(lipoyl)lysine => [Dihydrolipoyllysine-residue succinyltransferase] S-succinyldihydrolipoyllysine. Reaction R00621 then R03316 or R01700.
5. [Dihydrolipoyllysine-residue succinyltransferase] S-succinyldihydrolipoyllysine <=> Succinyl-CoA + Enzyme N6-(dihydrolipoyl)lysine. Reaction R02570.
6. Enzyme N6-(dihydrolipoyl)lysine <=> Enzyme N6-(lipoyl)lysine. Enzyme N6-(dihydrolipoyl)lysine + NAD+ <=> Enzyme N6-(lipoyl)lysine + NADH + H+ (R07618, EC 1.8.1.4). Catalysed by dihydrolipoyl dehydrogenase: 145404661.
7. Succinyl-CoA <=> Succinate. GTP + Succinate + CoA <=> GDP + Orthophosphate + Succinyl-CoA (R00432, EC 6.2.1.4). Catalysed by succinyl-CoA synthetase alpha subunit: Scsalpha1 (145397833); succinyl-CoA synthetase beta subunit: ScsbetaA (145405834). Alternatively: ITP + Succinate + CoA <=> IDP + Orthophosphate + Succinyl-CoA (R00727, EC 6.2.1.4). Catalysed by succinyl-CoA synthetase alpha subunit: Scsalpha1; succinyl-CoA synthetase beta subunit: ScsbetaA.
8. Succinate <=> Fumarate. Reaction R02164.
9. Fumarate <=> (S)-Malate. (S)-Malate <=> Fumarate + H2O (R01082, EC 4.2.1.2). Catalysed by fumarate hydratase, class II: 145408244.
10. (S)-Malate <=> Oxaloacetate. (S)-Malate + NAD+ <=> Oxaloacetate + NADH + H+ (R00342, EC 1.1.1.37). Catalysed by malate dehydrogenase: Mdh2 (145399825).

[Further reactions]
- Pyruvate => Oxaloacetate. ATP + Pyruvate + HCO3- <=> ADP + Orthophosphate + Oxaloacetate (R00344, EC 6.4.1.1). Catalysed by pyruvate carboxylase: PCB (145393470).
